Urate degradation in Drosophila busckii

Class: Purine metabolism. Proteins placed by automatic annotation (unreviewed entries).

Sub-pathway: (S)-allantoin from urate
Step 1 of 3: factor independent urate hydroxylase (EC 1.7.3.3). Genes: Dbus_chr2Lg1523 (A0A0M4EAK4), Dbus_chr3Lg1696 (A0A0M4EQI2)
  urate + O2 + H2O = 5-hydroxyisourate + H2O2 [RHEA:21368]
